Pentose phosphate pathway in Planctomicrobium piriforme DSM 26348
Subsystem of EMBL GEMs Planctomicrobium piriforme DSM 26348, a genome-scale metabolic model of Planctomicrobium piriforme DSM 26348. It holds 13 reactions and 13 genes.
The model file names no subsystems; reactions are grouped by the subsystem or pathway that their identifiers have in BiGG, VMH, KEGG or MetaCyc, so a group may be only a fragment of its pathway.

reaction | equation | compartment | EC | gene rule | PMID
G6PBDH: Beta-D-Glucose-6-phosphate NADP+ 1-oxoreductase | Nicotinamide adenine dinucleotide phosphate + Beta D glucose 6 phosphate -> 6-phospho-D-glucono-1,5-lactone + H+ + Nicotinamide adenine dinucleotide phosphate - reduced | cytosol | 1.1.1.49 | WP_092051932.1 | -
G6PDH2r: Glucose 6-phosphate dehydrogenase | D-Glucose 6-phosphate + Nicotinamide adenine dinucleotide phosphate <-> 6-phospho-D-glucono-1,5-lactone + H+ + Nicotinamide adenine dinucleotide phosphate - reduced | cytosol | 1.1.1.49 | WP_092051932.1 | -
PGL: 6-phosphogluconolactonase | 6-phospho-D-glucono-1,5-lactone + H2O -> 6-Phospho-D-gluconate + H+ | cytosol | 3.1.1.31 | WP_092052919.1 or WP_092053663.1 | -
EDD: 6-phosphogluconate dehydratase | 6-Phospho-D-gluconate -> 2-Dehydro-3-deoxy-D-gluconate 6-phosphate + H2O | cytosol | 4.2.1.12 | WP_092047944.1 | -
EDA: 2-dehydro-3-deoxy-phosphogluconate aldolase | 2-Dehydro-3-deoxy-D-gluconate 6-phosphate -> Glyceraldehyde 3-phosphate + Pyruvate | cytosol | 4.1.2.55 | WP_092053219.1 | -
TALA: Transaldolase | Glyceraldehyde 3-phosphate + Sedoheptulose 7-phosphate <-> D-Erythrose 4-phosphate + D-Fructose 6-phosphate | cytosol | 2.2.1.2 | WP_092047656.1 | -
FBA3: Sedoheptulose 1,7-bisphosphate D-glyceraldehyde-3-phosphate-lyase | Sedoheptulose 1,7-bisphosphate <-> Dihydroxyacetone phosphate + D-Erythrose 4-phosphate | cytosol | 4.1.2.13 | - | -
TKT2: Transketolase | D-Erythrose 4-phosphate + D-Xylulose 5-phosphate <-> D-Fructose 6-phosphate + Glyceraldehyde 3-phosphate | cytosol | 2.2.1.1 | WP_092052924.1 | -
TKT1: Transketolase | Alpha-D-Ribose 5-phosphate + D-Xylulose 5-phosphate <-> Glyceraldehyde 3-phosphate + Sedoheptulose 7-phosphate | cytosol | 2.2.1.1 | WP_092052924.1 | -
PFK_3: Phosphofructokinase (s7p) | ATP + Sedoheptulose 7-phosphate -> ADP + H+ + Sedoheptulose 1,7-bisphosphate | cytosol | 2.7.1.11 | WP_092057231.1 | -
GND: Phosphogluconate dehydrogenase | 6-Phospho-D-gluconate + Nicotinamide adenine dinucleotide phosphate -> CO2 + Nicotinamide adenine dinucleotide phosphate - reduced + D-Ribulose 5-phosphate | cytosol | 1.1.1.44 | WP_092048283.1 | -
RPE: Ribulose 5-phosphate 3-epimerase | D-Ribulose 5-phosphate <-> D-Xylulose 5-phosphate | cytosol | 5.1.3.1 | WP_092052992.1 | -
RPI: Ribose-5-phosphate isomerase | Alpha-D-Ribose 5-phosphate <-> D-Ribulose 5-phosphate | cytosol | 5.3.1.6 | WP_092049049.1 or WP_092052922.1 or WP_092057247.1 | -